Protein lipoylation via endogenous pathway in Papilio machaon

Class: Protein modification. Proteins placed by automatic annotation (unreviewed entries).

Sub-pathway: protein N(6)-(lipoyl)lysine from octanoyl-[acyl-carrier-protein]
Step 1 of 2: lipoyl(octanoyl) transferase (EC 2.3.1.181). Genes: RR48_09464 (A0A194RE29)
  octanoyl-[ACP] + L-lysyl-[protein] = N(6)-octanoyl-L-lysyl-[protein] + holo-[ACP] + H(+) [RHEA:17665]
Step 2 of 2: lipoyl synthase (EC 2.8.1.8). Genes: RR48_08242 (A0A194RF73)
  [[Fe-S] cluster scaffold protein carrying a second [4Fe-4S](2+) cluster] + N(6)-octanoyl-L-lysyl-[protein] + 2 oxidized [2Fe-2S]-[ferredoxin] + 2 S-adenosyl-L-methionine + 4 H(+) = [[Fe-S] cluster scaffold protein] + N(6)-[(R)-dihydrolipoyl]-L-lysyl-[protein] + 4 Fe(3+) + 2 hydrogen sulfide + 2 5'-deoxyadenosine + 2 L-methionine + 2 reduced [2Fe-2S]-[ferredoxin] [RHEA:16585]
